A KEGG organism pathway
Organism: Kingella oralis (Prokaryotes > Bacteria > Betaproteobacteria > Kingella)
Derived from the reference map by orthology, which does not show that the pathway is active here.
Only part of this genome's gene assignments is listed here.

## Reactions
Thiamin monophosphate => Thiamin diphosphate. ATP + Thiamin monophosphate <=> ADP + Thiamin diphosphate (R00617, EC 2.7.4.16). Catalysed by thiamine-monophosphate kinase: thiL (H3L93_01720).
Thiamin monophosphate => Thiamine. Thiamin monophosphate + H2O <=> Thiamine + Orthophosphate (R02135, EC 3.1.3.100). Catalysed by ribosome biogenesis GTPase / thiamine phosphate phosphatase: rsgA (H3L93_08540).
Thiamin diphosphate => Thiamin monophosphate. Thiamin diphosphate + H2O <=> Thiamin monophosphate + Orthophosphate (R00615, EC 3.6.1.-). Catalysed by ribosome biogenesis GTPase / thiamine phosphate phosphatase: rsgA.
Thiamin diphosphate => Thiamin triphosphate. Thiamin diphosphate + ADP <=> Thiamin triphosphate + AMP (R11319, EC 2.7.4.3). Catalysed by adenylate kinase: adk (H3L93_01980).
D-Glyceraldehyde 3-phosphate + Pyruvate => 1-Deoxy-D-xylulose 5-phosphate. Pyruvate + D-Glyceraldehyde 3-phosphate <=> 1-Deoxy-D-xylulose 5-phosphate + CO2 (R05636, EC 2.2.1.7). Catalysed by 1-deoxy-D-xylulose-5-phosphate synthase: dxs (H3L93_08970).
[Enzyme]-cysteine + L-Cysteine => [Enzyme]-S-sulfanylcysteine. [Enzyme]-cysteine + L-Cysteine <=> [Enzyme]-S-sulfanylcysteine + L-Alanine (R07460, EC 2.8.1.7). Catalysed by cysteine desulfurase: iscS (H3L93_02490).

The pathway described above: Thiamine metabolism - Kingella oralis
KEGG pathway koa00730
Class: Metabolism > Metabolism of cofactors and vitamins
